A KEGG organism pathway
Organism: Vibrio fluvialis (Prokaryotes > Bacteria > other Gammaproteobacteria > Vibrio)
Derived from the reference map by orthology, which does not show that the pathway is active here.
Only part of this genome's gene assignments is listed here.

Reaction sequence 1 (genes listed for only part of it)
Step 1: Palmitoyl-CoA => trans-Hexadec-2-enoyl-CoA. Reaction R01279.
Step 2: trans-Hexadec-2-enoyl-CoA <=> (S)-3-Hydroxyhexadecanoyl-CoA. (S)-3-Hydroxyhexadecanoyl-CoA <=> trans-Hexadec-2-enoyl-CoA + H2O (R04738, EC 4.2.1.17). Catalysed by 3-hydroxyacyl-CoA dehydrogenase / enoyl-CoA hydratase / 3-hydroxybutyryl-CoA epimerase: AL536_15880; 3-hydroxyacyl-CoA dehydrogenase / enoyl-CoA hydratase / 3-hydroxybutyryl-CoA epimerase / enoyl-CoA isomerase: fadB (AL536_20400).
Step 3: (S)-3-Hydroxyhexadecanoyl-CoA <=> 3-Oxopalmitoyl-CoA. (S)-3-Hydroxyhexadecanoyl-CoA + NAD+ <=> 3-Oxopalmitoyl-CoA + NADH + H+ (R04737, EC 1.1.1.35). Catalysed by 3-hydroxyacyl-CoA dehydrogenase / enoyl-CoA hydratase / 3-hydroxybutyryl-CoA epimerase: AL536_15880; 3-hydroxyacyl-CoA dehydrogenase / enoyl-CoA hydratase / 3-hydroxybutyryl-CoA epimerase / enoyl-CoA isomerase: fadB.
Step 4: 3-Oxopalmitoyl-CoA <=> Tetradecanoyl-CoA + Acetyl-CoA. Tetradecanoyl-CoA + Acetyl-CoA <=> CoA + 3-Oxopalmitoyl-CoA (R03991, EC 2.3.1.16). Catalysed by acetyl-CoA acyltransferase: fadI (AL536_15885), fadA (AL536_20395).
Step 5: Tetradecanoyl-CoA => trans-Tetradec-2-enoyl-CoA. Reaction R03990.
Step 6: trans-Tetradec-2-enoyl-CoA <=> (S)-3-Hydroxytetradecanoyl-CoA. (S)-3-Hydroxytetradecanoyl-CoA <=> trans-Tetradec-2-enoyl-CoA + H2O (R04740, EC 4.2.1.17). Catalysed by 3-hydroxyacyl-CoA dehydrogenase / enoyl-CoA hydratase / 3-hydroxybutyryl-CoA epimerase: AL536_15880; 3-hydroxyacyl-CoA dehydrogenase / enoyl-CoA hydratase / 3-hydroxybutyryl-CoA epimerase / enoyl-CoA isomerase: fadB.
Step 7: (S)-3-Hydroxytetradecanoyl-CoA <=> 3-Oxotetradecanoyl-CoA. (S)-3-Hydroxytetradecanoyl-CoA + NAD+ <=> 3-Oxotetradecanoyl-CoA + NADH (R04739, EC 1.1.1.35). Catalysed by 3-hydroxyacyl-CoA dehydrogenase / enoyl-CoA hydratase / 3-hydroxybutyryl-CoA epimerase: AL536_15880; 3-hydroxyacyl-CoA dehydrogenase / enoyl-CoA hydratase / 3-hydroxybutyryl-CoA epimerase / enoyl-CoA isomerase: fadB.
Step 8: 3-Oxotetradecanoyl-CoA <=> Lauroyl-CoA + Acetyl-CoA. Lauroyl-CoA + Acetyl-CoA <=> CoA + 3-Oxotetradecanoyl-CoA (R03858, EC 2.3.1.16). Catalysed by acetyl-CoA acyltransferase: fadI, fadA.
Step 9: Lauroyl-CoA => 2-trans-Dodecenoyl-CoA. Reaction R03857.
Step 10: 2-trans-Dodecenoyl-CoA <=> (S)-3-Hydroxydodecanoyl-CoA. (S)-3-Hydroxydodecanoyl-CoA <=> 2-trans-Dodecenoyl-CoA + H2O (R04170, EC 4.2.1.17). Catalysed by 3-hydroxyacyl-CoA dehydrogenase / enoyl-CoA hydratase / 3-hydroxybutyryl-CoA epimerase: AL536_15880; 3-hydroxyacyl-CoA dehydrogenase / enoyl-CoA hydratase / 3-hydroxybutyryl-CoA epimerase / enoyl-CoA isomerase: fadB.
Step 11: (S)-3-Hydroxydodecanoyl-CoA <=> 3-Oxododecanoyl-CoA. (S)-3-Hydroxydodecanoyl-CoA + NAD+ <=> 3-Oxododecanoyl-CoA + NADH + H+ (R04741, EC 1.1.1.35). Catalysed by 3-hydroxyacyl-CoA dehydrogenase / enoyl-CoA hydratase / 3-hydroxybutyryl-CoA epimerase: AL536_15880; 3-hydroxyacyl-CoA dehydrogenase / enoyl-CoA hydratase / 3-hydroxybutyryl-CoA epimerase / enoyl-CoA isomerase: fadB.
Step 12: 3-Oxododecanoyl-CoA <=> Decanoyl-CoA + Acetyl-CoA. Decanoyl-CoA + Acetyl-CoA <=> CoA + 3-Oxododecanoyl-CoA (R04742, EC 2.3.1.16). Catalysed by acetyl-CoA acyltransferase: fadI, fadA.
Step 13: Decanoyl-CoA => trans-Dec-2-enoyl-CoA. Reaction R04754.
Step 14: trans-Dec-2-enoyl-CoA <=> (S)-Hydroxydecanoyl-CoA. (S)-Hydroxydecanoyl-CoA <=> trans-Dec-2-enoyl-CoA + H2O (R04744, EC 4.2.1.17). Catalysed by 3-hydroxyacyl-CoA dehydrogenase / enoyl-CoA hydratase / 3-hydroxybutyryl-CoA epimerase: AL536_15880; 3-hydroxyacyl-CoA dehydrogenase / enoyl-CoA hydratase / 3-hydroxybutyryl-CoA epimerase / enoyl-CoA isomerase: fadB.
Step 15: (S)-Hydroxydecanoyl-CoA <=> 3-Oxodecanoyl-CoA. Reaction R04743.
Step 16: 3-Oxodecanoyl-CoA <=> Octanoyl-CoA + Acetyl-CoA. Octanoyl-CoA + Acetyl-CoA <=> CoA + 3-Oxodecanoyl-CoA (R03778, EC 2.3.1.16). Catalysed by acetyl-CoA acyltransferase: fadI, fadA.
Step 17: Octanoyl-CoA => trans-Oct-2-enoyl-CoA. Reaction R03777.
Step 18: trans-Oct-2-enoyl-CoA <=> (S)-3-Hydroxyoctanoyl-CoA. (S)-3-Hydroxyoctanoyl-CoA <=> trans-Oct-2-enoyl-CoA + H2O (R04746, EC 4.2.1.17). Catalysed by 3-hydroxyacyl-CoA dehydrogenase / enoyl-CoA hydratase / 3-hydroxybutyryl-CoA epimerase: AL536_15880; 3-hydroxyacyl-CoA dehydrogenase / enoyl-CoA hydratase / 3-hydroxybutyryl-CoA epimerase / enoyl-CoA isomerase: fadB.
Step 19: (S)-3-Hydroxyoctanoyl-CoA <=> 3-Oxooctanoyl-CoA. (S)-3-Hydroxyoctanoyl-CoA + NAD+ <=> 3-Oxooctanoyl-CoA + NADH + H+ (R04745, EC 1.1.1.35). Catalysed by 3-hydroxyacyl-CoA dehydrogenase / enoyl-CoA hydratase / 3-hydroxybutyryl-CoA epimerase: AL536_15880; 3-hydroxyacyl-CoA dehydrogenase / enoyl-CoA hydratase / 3-hydroxybutyryl-CoA epimerase / enoyl-CoA isomerase: fadB.
Step 20: 3-Oxooctanoyl-CoA <=> Hexanoyl-CoA + Acetyl-CoA. Hexanoyl-CoA + Acetyl-CoA <=> CoA + 3-Oxooctanoyl-CoA (R04747, EC 2.3.1.16). Catalysed by acetyl-CoA acyltransferase: fadI, fadA.
Step 21: Hexanoyl-CoA => trans-Hex-2-enoyl-CoA. Reaction R04751.
Step 22: trans-Hex-2-enoyl-CoA <=> (S)-Hydroxyhexanoyl-CoA. (S)-Hydroxyhexanoyl-CoA <=> trans-Hex-2-enoyl-CoA + H2O (R04749, EC 4.2.1.17). Catalysed by 3-hydroxyacyl-CoA dehydrogenase / enoyl-CoA hydratase / 3-hydroxybutyryl-CoA epimerase: AL536_15880; 3-hydroxyacyl-CoA dehydrogenase / enoyl-CoA hydratase / 3-hydroxybutyryl-CoA epimerase / enoyl-CoA isomerase: fadB.
Step 23: (S)-Hydroxyhexanoyl-CoA <=> 3-Oxohexanoyl-CoA. (S)-Hydroxyhexanoyl-CoA + NAD+ <=> 3-Oxohexanoyl-CoA + NADH + H+ (R04748, EC 1.1.1.35). Catalysed by 3-hydroxyacyl-CoA dehydrogenase / enoyl-CoA hydratase / 3-hydroxybutyryl-CoA epimerase: AL536_15880; 3-hydroxyacyl-CoA dehydrogenase / enoyl-CoA hydratase / 3-hydroxybutyryl-CoA epimerase / enoyl-CoA isomerase: fadB.
Step 24: 3-Oxohexanoyl-CoA <=> Butanoyl-CoA + Acetyl-CoA. Acetyl-CoA + Butanoyl-CoA <=> CoA + 3-Oxohexanoyl-CoA (R01177, EC 2.3.1.16, 2.3.1.9). Catalysed by acetyl-CoA C-acetyltransferase: AL536_02950, AL536_05220; acetyl-CoA acyltransferase: fadI, fadA.
Step 25: Butanoyl-CoA => Crotonoyl-CoA. Reaction R01175.
Step 26: Crotonoyl-CoA <=> (S)-3-Hydroxybutanoyl-CoA. (S)-3-Hydroxybutanoyl-CoA <=> Crotonoyl-CoA + H2O (R03026, EC 4.2.1.17). Catalysed by 3-hydroxyacyl-CoA dehydrogenase / enoyl-CoA hydratase / 3-hydroxybutyryl-CoA epimerase: AL536_15880; 3-hydroxyacyl-CoA dehydrogenase / enoyl-CoA hydratase / 3-hydroxybutyryl-CoA epimerase / enoyl-CoA isomerase: fadB.
Step 27: (S)-3-Hydroxybutanoyl-CoA <=> Acetoacetyl-CoA. (S)-3-Hydroxybutanoyl-CoA + NAD+ <=> Acetoacetyl-CoA + NADH + H+ (R01975, EC 1.1.1.35). Catalysed by 3-hydroxyacyl-CoA dehydrogenase / enoyl-CoA hydratase / 3-hydroxybutyryl-CoA epimerase: AL536_15880; 3-hydroxyacyl-CoA dehydrogenase / enoyl-CoA hydratase / 3-hydroxybutyryl-CoA epimerase / enoyl-CoA isomerase: fadB.
Step 28: Acetoacetyl-CoA <=> Acetyl-CoA. 2 Acetyl-CoA <=> CoA + Acetoacetyl-CoA (R00238, EC 2.3.1.16, 2.3.1.9). Catalysed by acetyl-CoA C-acetyltransferase: AL536_02950, AL536_05220; acetyl-CoA acyltransferase: fadI, fadA.

Further reactions
Hexadecanoic acid <=> Palmitoyl-CoA. ATP + Hexadecanoic acid + CoA <=> AMP + Palmitoyl-CoA + Diphosphate (R01280, EC 6.2.1.3). Catalysed by long-chain-fatty-acid---CoA ligase: AL536_01420, AL536_07875, AL536_15730.
(S)-3-Hydroxybutanoyl-CoA <=> (R)-3-Hydroxybutanoyl-CoA (R03276, EC 5.1.2.3). Catalysed by 3-hydroxyacyl-CoA dehydrogenase / enoyl-CoA hydratase / 3-hydroxybutyryl-CoA epimerase: AL536_15880; 3-hydroxyacyl-CoA dehydrogenase / enoyl-CoA hydratase / 3-hydroxybutyryl-CoA epimerase / enoyl-CoA isomerase: fadB.
cis,cis-3,6-Dodecadienoyl-CoA <=> trans,cis-Lauro-2,6-dienoyl-CoA (R04756, EC 5.3.3.8). Catalysed by 3-hydroxyacyl-CoA dehydrogenase / enoyl-CoA hydratase / 3-hydroxybutyryl-CoA epimerase / enoyl-CoA isomerase: fadB.
Primary alcohol <=> Aldehyde. Primary alcohol + NAD+ <=> Aldehyde + NADH + H+ (R00623, EC 1.1.1.1). Catalysed by S-(hydroxymethyl)glutathione dehydrogenase / alcohol dehydrogenase: AL536_16730; acetaldehyde dehydrogenase / alcohol dehydrogenase: AL536_10420; alcohol dehydrogenase: AL536_05295.

This pathway is Fatty acid degradation - Vibrio fluvialis.
KEGG pathway vfl00071
Class: Metabolism > Lipid metabolism

Modules complete in this genome
beta-Oxidation, acyl-CoA synthesis (M00086)
beta-Oxidation (M00087)
